# Inositol phosphate metabolism - Lactobacillus gallinarum
KEGG pathway lgl00562
Organism: Lactobacillus gallinarum (Prokaryotes > Bacteria > Bacilli > Lactobacillus)
Genes are placed on KEGG's reference pathway by orthology. The organism may not use every step.
Class: Metabolism > Carbohydrate metabolism

[Reactions]
- Glycerone phosphate => D-Glyceraldehyde 3-phosphate. D-Glyceraldehyde 3-phosphate <=> Glycerone phosphate (R01015, EC 5.3.1.1). Catalysed by triosephosphate isomerase (TIM): tpiA (AO203_06300).
- scyllo-Inositol <=> 2,4,6/3,5-Pentahydroxycyclohexanone. scyllo-Inositol + NADP+ <=> 2,4,6/3,5-Pentahydroxycyclohexanone + NADPH + H+ (R09954, EC 1.1.1.-). Catalysed by scyllo-inositol 2-dehydrogenase (NADP+): AO203_02015.
